Organism: Mammaliicoccus stepanovicii. Proteins placed by automatic annotation (unreviewed entries).

Sub-pathway: L-glutamate from L-proline
Step 1 of 2: proline dehydrogenase (EC 1.5.5.2). Genes: fadM (SAMEA4384403_00970, A0A239YZS5)
  L-proline + a quinone = (S)-1-pyrroline-5-carboxylate + a quinol + H(+) [RHEA:23784]
Step 2 of 2: L-glutamate gamma-semialdehyde dehydrogenase (EC 1.2.1.88). Genes: rocA_1 (SAMEA4384403_00293, A0A239YCF9)
  L-glutamate 5-semialdehyde + NAD(+) + H2O = L-glutamate + NADH + 2 H(+) [RHEA:30235]

Pathway: L-proline degradation into L-glutamate (amino-acid degradation) in Mammaliicoccus stepanovicii.
